Organism: Hordeum vulgare
Source: PlantRegMap
Method: promoter scan with the factor's binding motif, no further support

Genes with the motif in their promoter (327):
MLOC_19229, MLOC_4602, MLOC_58998, MLOC_51713, MLOC_45554, MLOC_69613, MLOC_11947, MLOC_10115, MLOC_37640, MLOC_54740, MLOC_38689, MLOC_55782, MLOC_56713, MLOC_34435, MLOC_44719, MLOC_8436, MLOC_79077, MLOC_63550, MLOC_12869, MLOC_69325, MLOC_73868, MLOC_58401, MLOC_10919, MLOC_30102, MLOC_53873,
MLOC_66080, MLOC_7414, MLOC_63231, MLOC_76757, MLOC_74064, MLOC_63492, MLOC_30476, MLOC_73709, MLOC_21385, MLOC_77309, MLOC_7024, MLOC_67237, MLOC_74313, MLOC_15895, MLOC_48451, MLOC_52745, MLOC_73535, MLOC_14121, MLOC_21602, MLOC_73030, MLOC_58441, MLOC_50498, MLOC_69263, MLOC_18867, MLOC_22248,
MLOC_15890, MLOC_165, MLOC_70200, MLOC_12642, MLOC_79112, MLOC_13639, MLOC_11692, MLOC_6655, MLOC_78591, MLOC_63227, MLOC_19034, MLOC_21781, MLOC_16041, MLOC_54448, MLOC_34538, MLOC_55088, MLOC_79065, MLOC_43651, MLOC_12312, MLOC_51592, MLOC_28582, MLOC_69873, MLOC_27794, MLOC_78351, MLOC_21310,
MLOC_50470, MLOC_77483, MLOC_21916, MLOC_57785, MLOC_60535, MLOC_67628, MLOC_67998, MLOC_34652, MLOC_61201, MLOC_68317, MLOC_3451, MLOC_57391, MLOC_38904, MLOC_67516, MLOC_43556, MLOC_18532, MLOC_1758, MLOC_28634, MLOC_58282, MLOC_31956, MLOC_68428, MLOC_13679, MLOC_63221, MLOC_64131, MLOC_79728,
MLOC_69901, MLOC_16248, MLOC_59589, MLOC_13342, MLOC_57782, MLOC_63252, MLOC_14844, MLOC_38288, MLOC_20166, MLOC_59733, MLOC_65260, MLOC_8492, MLOC_12350, MLOC_62559, MLOC_61887, MLOC_60898, MLOC_46547, MLOC_59224, MLOC_78630, MLOC_59678, MLOC_72920, MLOC_61726, MLOC_6513, MLOC_66934, MLOC_74611,
MLOC_63183, MLOC_70438, MLOC_12225, MLOC_34621, MLOC_36520, MLOC_40419, MLOC_64467, MLOC_62114, MLOC_62887, MLOC_58058, MLOC_28839, MLOC_70610, MLOC_61509, MLOC_18081, MLOC_68602, MLOC_75825, MLOC_68556, MLOC_76844, MLOC_11854, MLOC_57605, MLOC_58142, MLOC_4326, MLOC_11817, MLOC_4738, MLOC_65259,
MLOC_56337, MLOC_4149, MLOC_50248, MLOC_7947, MLOC_74319, MLOC_5772, MLOC_21736, MLOC_73250, MLOC_11911, MLOC_63259, MLOC_40592, MLOC_72646, MLOC_77757, MLOC_148, MLOC_63032, MLOC_69519, MLOC_54799, MLOC_55241, MLOC_65152, MLOC_51948, MLOC_1301, MLOC_68778, MLOC_44822, MLOC_9041, MLOC_68657,
MLOC_71177, MLOC_21548, MLOC_74172, MLOC_30125, MLOC_5534, MLOC_42238, MLOC_3888, MLOC_44483, MLOC_55261, MLOC_63706, MLOC_58064, MLOC_71922, MLOC_44400, MLOC_10609, MLOC_79926, MLOC_69590, MLOC_7816, MLOC_6858, MLOC_14367, MLOC_12658, MLOC_4099, MLOC_73233, MLOC_62888, MLOC_72170, MLOC_71592,
MLOC_54117, MLOC_71464, MLOC_66032, MLOC_77037, MLOC_53539, MLOC_31327, MLOC_15004, MLOC_2757, MLOC_19501, MLOC_66148, MLOC_57100, MLOC_72321, MLOC_75882, MLOC_53016, MLOC_57152, MLOC_56369, MLOC_218, MLOC_61688, MLOC_66576, MLOC_64623, MLOC_11790, MLOC_63046, MLOC_4067, MLOC_319, MLOC_4872,
MLOC_66589, MLOC_59238, MLOC_68071, MLOC_45002, MLOC_38291, MLOC_13484, MLOC_64088, MLOC_61489, MLOC_20005, MLOC_64968, MLOC_38211, MLOC_73232, MLOC_23044, MLOC_2422, MLOC_58382, MLOC_52052, MLOC_27834, MLOC_30248, MLOC_64442, MLOC_34521, MLOC_65250, MLOC_53818, MLOC_66444, MLOC_59989, MLOC_26887,
MLOC_26105, MLOC_2934, MLOC_7785, MLOC_10607, MLOC_39202, MLOC_52728, MLOC_69453, MLOC_68374, MLOC_58476, MLOC_13859, MLOC_76192, MLOC_64444, MLOC_20578, MLOC_52435, MLOC_81869, MLOC_37279, MLOC_53820, MLOC_58526, MLOC_1281, MLOC_2849, MLOC_50963, MLOC_68262, MLOC_44656, MLOC_14788, MLOC_25978,
MLOC_51224, MLOC_78576, MLOC_7657, MLOC_8100, MLOC_64728, MLOC_4294, MLOC_67204, MLOC_54850, MLOC_9826, MLOC_60357, MLOC_14802, MLOC_1947, MLOC_19719, MLOC_63144, MLOC_64296, MLOC_59746, MLOC_33802, MLOC_10834, MLOC_5946, MLOC_64828, MLOC_81236, MLOC_60685, MLOC_45727, MLOC_62165, MLOC_81758,
MLOC_71984, MLOC_12883, MLOC_64443, MLOC_53964, MLOC_38788, MLOC_65731, MLOC_11295, MLOC_498, MLOC_44404, MLOC_24920, MLOC_34669, MLOC_28171, MLOC_71884, MLOC_48938, MLOC_67584, MLOC_64227, MLOC_60706, MLOC_4181, MLOC_54975, MLOC_70043, MLOC_69291, MLOC_6318, MLOC_7820, MLOC_69696, MLOC_16157,
MLOC_74094, MLOC_60620

Regulon: MLOC_58950 targets
